Glycerol degradation via glycerol kinase pathway in Pyrrhoderma noxium

Class: Polyol metabolism. Proteins placed by automatic annotation (unreviewed entries).

Other members. Genes: PNOK_0509500 (A0A286UKL7)
